Organism: Chenopodium quinoa
Source: MapMan bin assignment (PLAZA 5.0)

Genes assigned to this bin (4):
LOC110717048, LOC110692310, AUR62021351, LOC110712884

MapMan bin: Protein homeostasis > proteolysis > metallopeptidase activities > M16 families > peptidase (PQQL-like)
Identifier: 19.4.5.4.1
Parent bin: Protein homeostasis > proteolysis > metallopeptidase activities > M16 families
